Lipid metabolism > lipid trafficking
Tarenaya hassleriana, MapMan bin assignment (PLAZA 5.0)

Identifier: 5.8
Parent bin: Lipid metabolism
Child terms with annotated genes: Lipid metabolism > lipid trafficking > endoplasmic reticulum-plasma membrane lipid transfer (8); Lipid metabolism > lipid trafficking > endoplasmic reticulum-plastid lipid transfer (26); Lipid metabolism > lipid trafficking > fatty acid export protein (FAX) (6); Lipid metabolism > lipid trafficking > peroxisomal fatty acid transporter (PXA1) (2); Lipid metabolism > lipid trafficking > fatty acid transporter (ABCA) (1)

Lipid metabolism > lipid trafficking > endoplasmic reticulum-plasma membrane lipid transfer (8):
THA.LOC104824767, THA.LOC104799441, THA.LOC104816417, THA.LOC104811425, THA.LOC104809535, THA.LOC104816253, THA.LOC104823264, THA.LOC104810773

Lipid metabolism > lipid trafficking > endoplasmic reticulum-plastid lipid transfer (26):
- THA.LOC104818928
- THA.LOC104808839
- THA.LOC104810274
- THA.LOC104817851
- THA.LOC104812235
- THA.LOC104812585
- THA.LOC104805237
- THA.LOC104810358
- THA.LOC104812384
- THA.LOC104800195
- THA.LOC104816484
- THA.LOC104813953
- THA.LOC104821975
- THA.LOC104824042
- THA.LOC104819727
- THA.LOC104812867
- THA.LOC104826038
- THA.LOC104806647
- THA.LOC104825334
- THA.LOC104808137
- THA.LOC104827705
- THA.LOC104823670
- THA.LOC104821984
- THA.LOC104816993
- THA.LOC104815635
- THA.LOC104815357

Lipid metabolism > lipid trafficking > fatty acid export protein (FAX) (6):
- THA.LOC104823353
- THA.LOC104798774
- THA.LOC104806171
- THA.LOC104806644
- THA.LOC104817873
- THA.LOC104824427

Lipid metabolism > lipid trafficking > peroxisomal fatty acid transporter (PXA1) (2):
- THA.LOC104807697
- THA.LOC104824873

Lipid metabolism > lipid trafficking > fatty acid transporter (ABCA) (1):
- THA.LOC104819436
